AGORA2 Pediococcus acidilactici ERR2221295: Galactose metabolism
Organism: Pediococcus acidilactici ERR2221295
8 reactions and 12 genes.
Reactions are grouped by the subsystem they have in other AGORA2 strains.

- 6-Phospho-D-galactose ⇌ D-Tagatose 6-phosphate in the cytoplasm. galactose-6-phosphate isomerase (EC 5.3.1.26), encoded by ERR2221295.contigs.RAST.CDS.185 or ERR2221295.contigs.RAST.CDS.184. MetaNetX MNXR55526.
- H2O + Lactose → D-Galactose + D-glucose in the cytoplasm. b-galactosidase (EC 3.2.1.23), encoded by ERR2221295.contigs.RAST.CDS.1856 or ERR2221295.contigs.RAST.CDS.1857. MetaNetX MNXR93705.
- ATP + D-Galactose → ADP + D-galactopyranose 1-phosphate + H+ in the cytoplasm. Galactokinase (EC 2.7.1.6), encoded by ERR2221295.contigs.RAST.CDS.203 or ERR2221295.contigs.RAST.CDS.1855. MetaNetX MNXR32659.
- D-galactopyranose 1-phosphate + H+ + UTP ⇌ Diphosphate + UDP-D-galactose(2-) in the cytoplasm. Galactose-1-Phosphate Uridylyltransferase (EC 2.7.7.10, 2.7.7.64), encoded by ERR2221295.contigs.RAST.CDS.1853. Rhea 14212; KEGG R00502; MetaNetX MNXR100014.
- UDPglucose ⇌ UDP-D-galactose(2-) in the cytoplasm. UDPglucose 4-Epimerase (EC 5.1.3.2), encoded by ERR2221295.contigs.RAST.CDS.849 or ERR2221295.contigs.RAST.CDS.1854. KEGG R00291; MetaNetX MNXR105057.
- D-galactopyranose 1-phosphate + UDPglucose ⇌ D-Glucose 1-phosphate + UDP-D-galactose(2-) in the cytoplasm. UDPglucose-Hexose-1-Phosphate Uridylyltransferase (EC 2.7.7.12), no gene assigned. KEGG R00955; MetaNetX MNXR105090.
- D-Glucose 1-phosphate + H+ + UTP ⇌ Diphosphate + UDPglucose in the cytoplasm. UTP-Glucose-1-Phosphate Uridylyltransferase (EC 2.7.7.9), encoded by ERR2221295.contigs.RAST.CDS.442. MetaNetX MNXR69105.
- D-Tagatose 1,6-biphosphate ⇌ Dihydroxyacetone phosphate + Glyceraldehyde 3-phosphate in the cytoplasm. Tagatose-bisphosphate aldolase (EC 4.1.2.40), encoded by ERR2221295.contigs.RAST.CDS.183 or ERR2221295.contigs.RAST.CDS.153. MetaNetX MNXR51075.

Genes: ERR2221295.contigs.RAST.CDS.185, ERR2221295.contigs.RAST.CDS.184, ERR2221295.contigs.RAST.CDS.203, ERR2221295.contigs.RAST.CDS.1855, ERR2221295.contigs.RAST.CDS.1853, ERR2221295.contigs.RAST.CDS.442, ERR2221295.contigs.RAST.CDS.1856, ERR2221295.contigs.RAST.CDS.1857, ERR2221295.contigs.RAST.CDS.183, ERR2221295.contigs.RAST.CDS.153, ERR2221295.contigs.RAST.CDS.849, ERR2221295.contigs.RAST.CDS.1854